Pathway: Base excision repair - Pasteurella dagmatis
KEGG pathway pdag03410
Organism: Pasteurella dagmatis (Prokaryotes > Bacteria > other Gammaproteobacteria > Pasteurella)
Derived from the reference map by orthology, which does not show that the pathway is active here.
Class: Genetic Information Processing > Replication and repair

Genes
  nth (4362423_00590): endonuclease III [K10773; EC 3.2.2.-, 4.2.99.18]
  ung (4362423_00359): uracil-DNA glycosylase [K03648; EC 3.2.2.27]
  mutY (4362423_01576): A/G-specific adenine glycosylase [K03575; EC 3.2.2.31]
  mutM (4362423_00013): formamidopyrimidine-DNA glycosylase [K10563; EC 3.2.2.23, 4.2.99.18]
  tag (4362423_01692): DNA-3-methyladenine glycosylase [K01246; EC 3.2.2.20]
  xthA (4362423_00708): exodeoxyribonuclease III [K01142; EC 3.1.11.2]
  polA (4362423_00179): DNA polymerase I [K02335; EC 2.7.7.7]
  recJ (4362423_01158): single-stranded-DNA-specific exonuclease RecJ [K07462; EC 3.1.-.-]
  ligA_2 (4362423_02037): DNA ligase [K01972; EC 6.5.1.2]
